A KEGG organism pathway
Organism: Paenibacillus durus (Prokaryotes > Bacteria > Bacilli > Paenibacillus)
The steps and any description are KEGG's general ones. This genome's genes are matched to them by orthology.

[Reaction sequence 1]
1. D-Glucose 1-phosphate => dTDP-glucose. dTTP + D-Glucose 1-phosphate <=> Diphosphate + dTDP-glucose (R02328, EC 2.7.7.24). Catalysed by glucose-1-phosphate thymidylyltransferase: PDUR_21610, PDUR_24935.
2. dTDP-glucose => dTDP-4-oxo-6-deoxy-D-glucose. dTDP-glucose <=> dTDP-4-oxo-6-deoxy-D-glucose + H2O (R06513, EC 4.2.1.46). Catalysed by dTDP-glucose 4,6-dehydratase: PDUR_24845.
3. dTDP-4-oxo-6-deoxy-D-glucose <=> dTDP-4-dehydro-beta-L-rhamnose (R06514, EC 5.1.3.13). Catalysed by dTDP-4-dehydrorhamnose 3,5-epimerase: PDUR_21435, PDUR_24940.
4. dTDP-4-dehydro-beta-L-rhamnose => dTDP-L-rhamnose. dTDP-L-rhamnose + NADP+ <=> dTDP-4-dehydro-beta-L-rhamnose + NADPH + H+ (R02777, EC 1.1.1.133). Catalysed by dTDP-4-dehydrorhamnose reductase: PDUR_21345, PDUR_24840.

[Reaction sequence 2]
1. GDP-mannose => GDP-4-dehydro-6-deoxy-D-mannose. GDP-mannose <=> GDP-4-dehydro-6-deoxy-D-mannose + H2O (R00888, EC 4.2.1.47). Catalysed by GDPmannose 4,6-dehydratase: PDUR_21285.
2. GDP-4-dehydro-6-deoxy-D-mannose => GDP-L-fucose. GDP-L-fucose + NADP+ <=> GDP-4-dehydro-6-deoxy-D-mannose + NADPH + H+ (R05692, EC 1.1.1.271). Catalysed by GDP-L-fucose synthase: PDUR_21290.

[Reaction sequence 3 (genes listed for only part of it)]
1. D-Glucose 1-phosphate <=> CDP-glucose. CTP + D-Glucose 1-phosphate <=> Diphosphate + CDP-glucose (R00956, EC 2.7.7.33). Catalysed by glucose-1-phosphate cytidylyltransferase: PDUR_21455.
2. CDP-glucose => CDP-4-dehydro-6-deoxy-D-glucose. CDP-glucose <=> CDP-4-dehydro-6-deoxy-D-glucose + H2O (R02426, EC 4.2.1.45). Catalysed by CDP-glucose 4,6-dehydratase: PDUR_21450.
3. CDP-4-dehydro-6-deoxy-D-glucose => CDP-4-dehydro-3,6-dideoxy-D-glucose. Reaction R03391 or R03392. No gene is listed for this step.
4. CDP-4-dehydro-3,6-dideoxy-D-glucose => CDP-abequose. Reaction R08711. No gene is listed for this step.

[Reaction sequence 4 (genes listed for only part of it)]
1. UDP-N,N'-diacetylbacillosamine => 2,4-Diacetamido-2,4,6-trideoxy-D-mannopyranose. UDP-N,N'-diacetylbacillosamine + H2O <=> UDP + 2,4-Diacetamido-2,4,6-trideoxy-D-mannopyranose (R10187, EC 3.2.1.184). Catalysed by GDP/UDP-N,N'-diacetylbacillosamine 2-epimerase (hydrolysing): PDUR_25195.
2. 2,4-Diacetamido-2,4,6-trideoxy-D-mannopyranose => N,N'-Diacetyllegionaminate. 2,4-Diacetamido-2,4,6-trideoxy-D-mannopyranose + Phosphoenolpyruvate + H2O <=> N,N'-Diacetyllegionaminate + Orthophosphate (R10304, EC 2.5.1.101). Catalysed by N,N'-diacetyllegionaminate synthase: PDUR_25200.
3. N,N'-Diacetyllegionaminate => CMP-N,N'-diacetyllegionaminate. Reaction R10182. No gene is listed for this step.

[Further reactions]
  UDP-N-acetyl-alpha-D-glucosamine => UDP-2-acetamido-2,6-dideoxy-beta-L-arabino-hexos-4-ulose. UDP-N-acetyl-alpha-D-glucosamine <=> UDP-2-acetamido-2,6-dideoxy-beta-L-arabino-hexos-4-ulose + H2O (R09697, EC 4.2.1.115). Catalysed by UDP-N-acetylglucosamine 4,6-dehydratase: PDUR_21350.
  UDP-N-acetyl-alpha-D-glucosamine => UDP-2-acetamido-4-dehydro-2,6-dideoxyglucose. UDP-N-acetyl-alpha-D-glucosamine <=> UDP-2-acetamido-4-dehydro-2,6-dideoxyglucose + H2O (R10266, EC 4.2.1.135). Catalysed by UDP-N-acetylglucosamine 4,6-dehydratase: PDUR_05285.
  UDP-glucose => UDP-glucuronate. UDP-glucose + H2O + 2 NAD+ <=> UDP-glucuronate + 2 NADH + 2 H+ (R00286, EC 1.1.1.22). Catalysed by UDPglucose 6-dehydrogenase: PDUR_06055.
  UDP-N-acetyl-alpha-D-glucosamine <=> UDP-N-acetyl-D-mannosamine (R00420, EC 5.1.3.14). Catalysed by UDP-N-acetylglucosamine 2-epimerase (non-hydrolysing): PDUR_21355, PDUR_25475.
  D-Mannose 1-phosphate <=> GDP-mannose. GTP + D-Mannose 1-phosphate <=> Diphosphate + GDP-mannose (R00885, EC 2.7.7.13). Catalysed by mannose-1-phosphate guanylyltransferase: PDUR_06060, PDUR_21295, PDUR_24875.
  D-Glucose 1-phosphate <=> UDP-glucose. UTP + D-Glucose 1-phosphate <=> Diphosphate + UDP-glucose (R00289, EC 2.7.7.9). Catalysed by UTP--glucose-1-phosphate uridylyltransferase: PDUR_06005, PDUR_24920.
  N-Acetyl-alpha-D-glucosamine 1-phosphate => UDP-N-acetyl-alpha-D-glucosamine. UTP + N-Acetyl-alpha-D-glucosamine 1-phosphate <=> Diphosphate + UDP-N-acetyl-alpha-D-glucosamine (R00416, EC 2.7.7.23). Catalysed by bifunctional UDP-N-acetylglucosamine pyrophosphorylase / glucosamine-1-phosphate N-acetyltransferase: glmU (PDUR_00185).

[Other genes on the map]
  PDUR_25205: flagellar modification protein

Name of this pathway: O-Antigen nucleotide sugar biosynthesis - Paenibacillus durus
KEGG pathway pdu00541
Class: Metabolism > Glycan biosynthesis and metabolism

[Modules complete in this genome]
  dTDP-L-Rha biosynthesis, Glc-1P => dTDP-L-Rha (M00793)
  GDP-L-Fuc biosynthesis, GDP-Man => GDP-L-Fuc (M01016)
